Organism: Allium sativum
Source: MapMan bin assignment (PLAZA 5.0)

Genes assigned to this bin (9):
Asa6G05853, Asa5G02718, Asa2G00665, Asa6G04109, Asa2G07475, Asa1G01134, Asa0G00123, Asa0G05629, Asa0G01640

MapMan bin: RNA biosynthesis > organelle machinery > RNA polymerase activities > plastid-encoded RNA polymerase (PEP) complex > core components > core component RpoA
Identifier: 15.6.1.2.1.1
Parent bin: RNA biosynthesis > organelle machinery > RNA polymerase activities > plastid-encoded RNA polymerase (PEP) complex > core components
